Protein modification > glycosylation > N-linked glycosylation > complex N-glycan maturation > N-acetylglucosaminyltransferase (GnT-II)
Sequoiadendron giganteum, MapMan bin assignment (PLAZA 5.0)

Identifier: 18.1.1.6.6
Parent bin: Protein modification > glycosylation > N-linked glycosylation > complex N-glycan maturation

Genes assigned to this bin (1):
- SEGI_05803
